A KEGG organism pathway
Organism: Aquimarina sp. BL5 (Prokaryotes > Bacteria > Bacteroidota > Aquimarina)
Derived from the reference map by orthology, which does not show that the pathway is active here.

Reaction sequence 1 (genes listed for only part of it):
Step 1: Hydroxyproline <=> cis-4-Hydroxy-D-proline (R03296, EC 5.1.1.8). Catalysed by 4-hydroxyproline epimerase: D1818_16685.
Step 2: cis-4-Hydroxy-D-proline => 1-Pyrroline-4-hydroxy-2-carboxylate. Reaction R11428. No gene is listed for this step.
Step 3: 1-Pyrroline-4-hydroxy-2-carboxylate => 2,5-Dioxopentanoate. 1-Pyrroline-4-hydroxy-2-carboxylate + H2O <=> 2,5-Dioxopentanoate + Ammonia (R02280, EC 3.5.4.22). Catalysed by 1-pyrroline-4-hydroxy-2-carboxylate deaminase: D1818_16695.
Step 4: 2,5-Dioxopentanoate => 2-Oxoglutarate. 2,5-Dioxopentanoate + NADP+ + H2O <=> 2-Oxoglutarate + NADPH + H+ (R00264, EC 1.2.1.26). Catalysed by 2,5-dioxopentanoate dehydrogenase: D1818_16690.

Further reactions:
* L-Alanine <=> D-Alanine (R00401, EC 5.1.1.1). Catalysed by alanine racemase: alr (D1818_15255).
* D-Alanine => D-Alanyl-D-alanine. ATP + 2 D-Alanine <=> ADP + Orthophosphate + D-Alanyl-D-alanine (R01150, EC 6.3.2.4). Catalysed by D-alanine-D-alanine ligase: D1818_20860.
* L-Aspartate <=> D-Aspartate (R00491, EC 5.1.1.13). Catalysed by aspartate racemase: D1818_02345.
* D-Glutamine => D-Glutamate. D-Glutamine + H2O <=> D-Glutamate + Ammonia (R01579, EC 3.5.1.2). Catalysed by glutaminase: D1818_09080.
* D-Glutamate => UDP-N-acetylmuramoyl-L-alanyl-D-glutamate. ATP + UDP-N-acetylmuramoyl-L-alanine + D-Glutamate <=> ADP + Orthophosphate + UDP-N-acetylmuramoyl-L-alanyl-D-glutamate (R02783, EC 6.3.2.9). Catalysed by UDP-N-acetylmuramoylalanine--D-glutamate ligase: murD (D1818_10170).
* L-Glutamate <=> D-Glutamate (R00260, EC 5.1.1.3). Catalysed by glutamate racemase: murI (D1818_11315).
* D-Phenylalanine => Phenylpyruvate. D-Phenylalanine + H2O + Quinone <=> Phenylpyruvate + Ammonia + Hydroquinone (R01374, EC 1.4.5.1). Catalysed by D-amino-acid dehydrogenase: D1818_16680.
* LL-2,6-Diaminoheptanedioate <=> meso-2,6-Diaminoheptanedioate (R02735, EC 5.1.1.7). Catalysed by diaminopimelate epimerase: D1818_04580.
* meso-2,6-Diaminoheptanedioate => L-Lysine. meso-2,6-Diaminoheptanedioate <=> L-Lysine + CO2 (R00451, EC 4.1.1.20). Catalysed by diaminopimelate decarboxylase: D1818_00710, lysA (D1818_21980).

Compounds on the reference map, across all species:
Pyruvate; L-Glutamate; 2-Oxoglutarate; Oxaloacetate; Glycine; L-Alanine; L-Lysine; L-Aspartate; L-Arginine; L-Glutamine; L-Serine; L-Methionine; L-Ornithine; L-Phenylalanine; Acetaldehyde; L-Cysteine; D-Alanine; Putrescine; L-Histidine; L-Proline; Phenylpyruvate; L-Threonine; D-Glutamate; D-Aspartate; 5-Aminopentanoate; 2,5-Dioxopentanoate; D-Ornithine; N-Acetyl-L-glutamate; LL-2,6-Diaminoheptanedioate; meso-2,6-Diaminoheptanedioate; UDP-N-acetylmuramoyl-L-alanyl-D-glutamate; D-Lysine; D-Serine; D-Proline; D-Arginine; D-Cysteine; D-Glutamine; D-Threonine; D-Methionine; D-Alanyl-D-alanine; 5-Amino-2-oxopentanoic acid; Hydroxyproline; 4-Methylthio-2-oxobutanoic acid; Bacitracin; Cadaverine; D-Lombricine; 5-Oxo-D-proline; D-Phenylalanine; N-Phospho-D-lombricine; 6-Amino-2-oxohexanoate; 2-Amino-4-oxopentanoic acid; cis-4-Hydroxy-D-proline; 1-Pyrroline-2-carboxylate; 5-Guanidino-2-oxopentanoate; 5-D-Glutamyl-D-glutamyl-peptide; (2R,4S)-2,4-Diaminopentanoate; O-D-Alanyl-poly(ribitol phosphate); 1-Pyrroline-4-hydroxy-2-carboxylate; D-Alanyl-alanyl-poly(glycerolphosphate); (2R,5S)-2,5-Diaminohexanoate; N-Acetyl-D-phenylalanine; 2-Amino-5-oxohexanoate; Linatine; 2-Oxo-4-hydroxy-5-aminovalerate; Pyrrole-2-carboxylate; D-Histidine; Staphylopine; (2S)-2-Amino-4-{[(1R)-1-carboxy-2-(1H-imidazol-4-yl)ethyl]amino}butanoate; N-Acetyl-D-glutamate

This pathway is D-Amino acid metabolism - Aquimarina sp. BL5.
KEGG pathway aqb00470
Class: Metabolism > Metabolism of other amino acids

Related pathways:
* Glycolysis / Gluconeogenesis; Citrate cycle (TCA cycle); Alanine, aspartate and glutamate metabolism; Glycine, serine and threonine metabolism; Cysteine and methionine metabolism; Lysine biosynthesis; Lysine degradation; Arginine and proline metabolism; Histidine metabolism; Phenylalanine metabolism; Peptidoglycan biosynthesis; Pyruvate metabolism
